Thiamine diphosphate biosynthesis in Micromonospora costi

Class: Cofactor biosynthesis. Proteins placed by automatic annotation (unreviewed entries).

Sub-pathway: 4-amino-2-methyl-5-diphosphomethylpyrimidine from 5-amino-1-(5-phospho-D-ribosyl)imidazole
Step 2 of 3: hydroxymethylpyrimidine kinase (EC 2.7.1.49); phosphooxymethylpyrimidine kinase (EC 2.7.4.7). Genes: thiD (D7193_19175, A0A3B0A174)
  4-amino-5-hydroxymethyl-2-methylpyrimidine + ATP = 4-amino-2-methyl-5-(phosphooxymethyl)pyrimidine + ADP + H(+) [RHEA:23096]
  4-amino-2-methyl-5-(phosphooxymethyl)pyrimidine + ATP = 4-amino-2-methyl-5-(diphosphooxymethyl)pyrimidine + ADP [RHEA:19893]

Sub-pathway: thiamine phosphate from 4-amino-2-methyl-5-diphosphomethylpyrimidine and 4-methyl-5-(2-phosphoethyl)-thiazole
Step 1 of 1: thiamine phosphate synthase (EC 2.5.1.3). Genes: thiE (D7193_19200, A0A3B0A0U4)
  2-(2-carboxy-4-methylthiazol-5-yl)ethyl phosphate + 4-amino-2-methyl-5-(diphosphooxymethyl)pyrimidine + 2 H(+) = thiamine phosphate + CO2 + diphosphate [RHEA:47848]
  4-methyl-5-(2-phosphooxyethyl)-thiazole + 4-amino-2-methyl-5-(diphosphooxymethyl)pyrimidine + H(+) = thiamine phosphate + diphosphate [RHEA:22328]
  2-[(2R,5Z)-2-carboxy-4-methylthiazol-5(2H)-ylidene]ethyl phosphate + 4-amino-2-methyl-5-(diphosphooxymethyl)pyrimidine + 2 H(+) = thiamine phosphate + CO2 + diphosphate [RHEA:47844]

Sub-pathway: thiamine diphosphate from thiamine phosphate
Step 1 of 1: thiamine-phosphate kinase (EC 2.7.4.16). Genes: thiL (D7193_05125, A0A3B0AES1)
  thiamine phosphate + ATP = thiamine diphosphate + ADP [RHEA:15913]

Not placed at a step:
Member: glycine oxidase (EC 1.4.3.19). Genes: thiO (D7193_19195, A0A3B0A2K9)
  glycine + O2 + H2O = glyoxylate + H2O2 + NH4(+) [RHEA:11532]
Member: phosphomethylpyrimidine synthase (EC 4.1.99.17). Genes: thiC (D7193_19170, A0A3B0A118)
  5-amino-1-(5-phospho-beta-D-ribosyl)imidazole + S-adenosyl-L-methionine = 4-amino-2-methyl-5-(phosphooxymethyl)pyrimidine + CO + 5'-deoxyadenosine + formate + L-methionine + 3 H(+) [RHEA:24840]
Member: thiazole synthase (EC 2.8.1.10). Genes: thiG (D7193_19185, A0A3B0A0V2)
  [ThiS sulfur-carrier protein]-C-terminal-Gly-aminoethanethioate + 2-iminoacetate + 1-deoxy-D-xylulose 5-phosphate = [ThiS sulfur-carrier protein]-C-terminal Gly-Gly + 2-[(2R,5Z)-2-carboxy-4-methylthiazol-5(2H)-ylidene]ethyl phosphate + 2 H2O + H(+) [RHEA:26297]
